# Porphyrin metabolism - Saccharomyces paradoxus
KEGG pathway spao00860
Organism: Saccharomyces paradoxus (Eukaryotes > Fungi > Ascomycetes > Saccharomycetes)
Derived from the reference map by orthology, which does not show that the pathway is active here.
Class: Metabolism > Metabolism of cofactors and vitamins

Porphyrins are a group of chemical compounds with the backbone ring structure consisting of four linked pyrrole units. Metal complexes of porphyrins, as well as those of corrinoids with the one-carbon shorter ring structure, play important biological roles. They include iron-containing heme, magnesium-containing chlorophyll, nickel-containing coenzyme F430 and cobalt-containing cobamide (such as vitamin B12 coenzyme) as shown in this map.

## Heme biosynthesis, animals and fungi, glycine => heme (module M00868, complete in this genome)
1. Glycine => 5-Aminolevulinate. Succinyl-CoA + Glycine <=> 5-Aminolevulinate + CoA + CO2 (R00830, EC 2.3.1.37). Catalysed by 5-aminolevulinate synthase: SPAR_D04300.
2. 5-Aminolevulinate => Porphobilinogen. 2 5-Aminolevulinate <=> Porphobilinogen + 2 H2O (R00036, EC 4.2.1.24). Catalysed by porphobilinogen synthase: SPAR_G01960.
3. Porphobilinogen => Hydroxymethylbilane. 4 Porphobilinogen + H2O <=> Hydroxymethylbilane + 4 Ammonia (R00084, EC 2.5.1.61). Catalysed by hydroxymethylbilane synthase: SPAR_D00410.
4. Hydroxymethylbilane => Uroporphyrinogen III. Hydroxymethylbilane <=> Uroporphyrinogen III + H2O (R03165, EC 4.2.1.75). Catalysed by uroporphyrinogen-III synthase: SPAR_O03910.
5. Uroporphyrinogen III => Coproporphyrinogen III. Uroporphyrinogen III <=> Coproporphyrinogen III + 4 CO2 (R03197, EC 4.1.1.37). Catalysed by uroporphyrinogen decarboxylase: SPAR_D02650.
6. Coproporphyrinogen III => Protoporphyrinogen IX. Coproporphyrinogen III + Oxygen <=> Protoporphyrinogen IX + 2 CO2 + 2 H2O (R03220, EC 1.3.3.3). Catalysed by coproporphyrinogen III oxidase: SPAR_D02620.
7. Protoporphyrinogen IX => Protoporphyrin. Protoporphyrinogen IX + 3 Oxygen <=> Protoporphyrin + 3 Hydrogen peroxide (R03222, EC 1.3.3.4). Catalysed by protoporphyrinogen/coproporphyrinogen III oxidase: SPAR_E00840.
8. Protoporphyrin => Heme. Protoporphyrin + Fe2+ <=> Heme + 2 H+ (R00310, EC 4.98.1.1). Catalysed by protoporphyrin/coproporphyrin ferrochelatase: SPAR_O03030.

## Siroheme biosynthesis, glutamyl-tRNA => siroheme (module M00846, partly present)
1. L-Glutamyl-tRNA(Glu) => (S)-4-Amino-5-oxopentanoate. Reaction R04109. No gene is listed for this step.
2. (S)-4-Amino-5-oxopentanoate => 5-Aminolevulinate. Reaction R02272. No gene is listed for this step.
3. 5-Aminolevulinate => Porphobilinogen. Reaction R00036 (SPAR_G01960), as in step 2 of module M00868.
4. Porphobilinogen => Hydroxymethylbilane. Reaction R00084 (SPAR_D00410), as in step 3 of module M00868.
5. Hydroxymethylbilane => Uroporphyrinogen III. Reaction R03165 (SPAR_O03910), as in step 4 of module M00868.
6. Uroporphyrinogen III => Precorrin 2. 2 S-Adenosyl-L-methionine + Uroporphyrinogen III <=> 2 S-Adenosyl-L-homocysteine + Precorrin 2 (R03194, EC 2.1.1.107). Catalysed by uroporphyrin-III C-methyltransferase: SPAR_K02730.
7. Precorrin 2 => Sirohydrochlorin. Precorrin 2 + NAD+ <=> Sirohydrochlorin + NADH + H+ (R03947, EC 1.3.1.76). Catalysed by precorrin-2 dehydrogenase / sirohydrochlorin ferrochelatase: SPAR_B03110.
8. Sirohydrochlorin => Siroheme. Siroheme + 2 H+ <=> Fe2+ + Sirohydrochlorin (R02864, EC 4.99.1.4). Catalysed by precorrin-2 dehydrogenase / sirohydrochlorin ferrochelatase: SPAR_B03110.

## Heme biosynthesis, bacteria, glutamyl-tRNA => coproporphyrin III => heme (module M00926, partly present)
1. L-Glutamyl-tRNA(Glu) => (S)-4-Amino-5-oxopentanoate. Reaction R04109. No gene is listed for this step.
2. (S)-4-Amino-5-oxopentanoate => 5-Aminolevulinate. Reaction R02272. No gene is listed for this step.
3. 5-Aminolevulinate => Porphobilinogen. Reaction R00036 (SPAR_G01960), as in step 2 of module M00868.
4. Porphobilinogen => Hydroxymethylbilane. Reaction R00084 (SPAR_D00410), as in step 3 of module M00868.
5. Hydroxymethylbilane => Uroporphyrinogen III. Reaction R03165 (SPAR_O03910), as in step 4 of module M00868.
6. Uroporphyrinogen III => Coproporphyrinogen III. Reaction R03197 (SPAR_D02650), as in step 5 of module M00868.
7. Coproporphyrinogen III => Coproporphyrin III. Coproporphyrinogen III + 3 Oxygen <=> Coproporphyrin III + 3 Hydrogen peroxide (R04178, EC 1.3.3.15). Catalysed by protoporphyrinogen/coproporphyrinogen III oxidase: SPAR_E00840.
8. Coproporphyrin III => Fe-coproporphyrin III. Fe-coproporphyrin III + 2 H+ <=> Coproporphyrin III + Fe2+ (R11329, EC 4.99.1.9). Catalysed by protoporphyrin/coproporphyrin ferrochelatase: SPAR_O03030.
9. Fe-coproporphyrin III => Heme. Reaction R11522. No gene is listed for this step.

## Further reactions
  L-Glutamate => L-Glutamyl-tRNA(Glu). tRNA(Glu) + L-Glutamate + ATP <=> L-Glutamyl-tRNA(Glu) + Diphosphate + AMP (R05578, EC 6.1.1.17). Catalysed by glutamyl-tRNA synthetase: SPAR_G00170, SPAR_O01160.
  Uroporphyrinogen I => Coproporphyrinogen I. Uroporphyrinogen I <=> Coproporphyrinogen I + 4 CO2 (R04972, EC 4.1.1.37). Catalysed by uroporphyrinogen decarboxylase: SPAR_D02650.
  Fe2+ => Fe3+. Oxygen + 4 Fe2+ + 4 H+ <=> 4 Fe3+ + 2 H2O (R00078, EC 1.16.3.1). Catalysed by frataxin: SPAR_D01180.
  Heme => Cytochrome c. Cytochrome c <=> Apocytochrome c + Heme (R02480, EC 4.4.1.17). Catalysed by cytochrome c heme-lyase: SPAR_A00250, SPAR_K01250.
  Heme => Heme O. Heme + H2O + trans,trans-Farnesyl diphosphate <=> Heme O + Diphosphate (R07411, EC 2.5.1.141). Catalysed by heme o synthase: SPAR_P01020.
  Heme O => Heme A. Heme O + H2O + 2 Acceptor <=> Heme A + 2 Reduced acceptor (R07412, EC 1.17.99.9). Catalysed by heme a synthase: SPAR_E02160.

## Compounds on the reference map, across all species
L-Glutamate; Heme; Glycine; L-Threonine; Cobamide coenzyme; 5-Aminolevulinate; Bilirubin; Biliverdin; Cytochrome c; Cob(II)alamin; Siroheme; Cob(I)alamin; Porphobilinogen; Aquacob(III)alamin; Hydroxymethylbilane; Uroporphyrinogen III; Protoporphyrinogen IX; Hemoglobin; Chlorophyllide; Protoporphyrin; Precorrin 2; Uroporphyrin III; 4,5-Dioxopentanoate; Cyanocobalamin; Protochlorophyllide; L-Glutamyl-tRNA(Glu); Transferrin[Fe(II)]2; Dimethylbenzimidazole; Transferrin[Fe(III)]2; (R)-1-Aminopropan-2-ol; Coproporphyrinogen III; Aminoimidazole ribotide; Magnesium protoporphyrin; (S)-4-Amino-5-oxopentanoate; D-1-Aminopropan-2-ol O-phosphate; Magnesium protoporphyrin monomethyl ester; N1-(5-Phospho-alpha-D-ribosyl)-5,6-dimethylbenzimidazole; Chlorophyll a; Chlorophyll b; Uroporphyrinogen I; Uroporphyrin I; Coproporphyrinogen I; Coproporphyrin I; Coproporphyrin III; Precorrin 3A; Cobyrinate; Cobinamide; alpha-Ribazole; Coenzyme F430; Sirohydrochlorin; Apoferritin; Apotransferrin; Oxyhemoglobin; Myoglobin; Cytochrome a; Catalase; Peroxidase; (3Z)-Phycocyanobilin; Bilirubin beta-diglucuronide; L-Urobilinogen; I-Urobilinogen; D-Urobilinogen; L-Urobilin; Urobilin; D-Urobilin; Pheophytin a; Bacteriopheophytin; (3Z)-Phycoerythrobilin; (3Z)-Phytochromobilin; Precorrin 6Y; Precorrin 6X; Hydrogenobyrinate; Precorrin 3B; Precorrin 4; Precorrin 8X; Precorrin 5; Hydrogenobyrinate a,c diamide; Cob(II)yrinate a,c diamide; Cob(I)yrinate a,c diamide; Adenosyl cobyrinate a,c diamide; Adenosyl cobyrinate hexaamide; Adenosyl cobinamide; Adenosyl cobinamide phosphate; Adenosine-GDP-cobinamide; Bacteriochlorophyll a; Bacteriochlorophyll b; Cobalt-sirohydrochlorin; Cobalt-precorrin 4; Cobalt-precorrin 6; Cobalt-dihydro-precorrin 6; Cobalt-precorrin 8; 15,16-Dihydrobiliverdin; 13(1)-Hydroxy-magnesium-protoporphyrin IX 13-monomethyl ester; 13(1)-Oxo-magnesium-protoporphyrin IX 13-monomethyl ester; Divinylprotochlorophyllide; Divinyl chlorophyllide a; Divinylchlorophyll a; Zn-Bacteriochlorophyll a; L-Threonine O-3-phosphate; Fe2+; Fe3+; Heme A; Heme O; Cobalt-precorrin 5A; Cobalt-precorrin 5B; Cobalt-precorrin 7; 7(1)-Hydroxychlorophyllide a; Chlorophyllide b; Cobalt-factor III; Pheophorbide a; Red chlorophyll catabolite; Pyropheophorbide a; Primary fluorescent chlorophyll catabolite; 7(1)-Hydroxychlorophyll a; 3-Vinylbacteriochlorophyllide a; 3-Hydroxyethylbacteriochlorophyllide a; 3-Hydroxyethylchlorophyllide a; Bacteriochlorophyllide a; Bacteriochlorophyllide b; 8-Ethyl-12-methyl-3-vinylbacteriochlorophyllide d; Bacteriochlorophyllide d; Bacteriochlorophyllide c; Bacteriochlorophyll d; Bacteriochlorophyll c; Ferritin; 5-Oxo-delta-bilirubin; Geranylgeranyl bacteriochlorophyllide a; Fe-coproporphyrin III; 8,12-Diethyl-3-vinylbacteriochlorophyllide d; 12-Ethyl-8-propyl-3-vinylbacteriochlorophyllide d; 12-Ethyl-8-isobutyl-3-vinylbacteriochlorophyllide d; 8-Ethyl-12-methylbacteriochlorophyllide d; 8,12-Diethylbacteriochlorophyllide d; 12-Ethyl-8-propylbacteriochlorophyllide d; 12-Ethyl-8-isobutylbacteriochlorophyllide d; Geranylgeranyl bacteriochlorophyllide b; Nickel-sirohydrochlorin; Nickel-sirohydrochlorin a,c-diamide; 15,17(3)-Seco-F430-17(3)-acid; Bacteriochlorophyllide e; Biliverdin-IX-delta; Biliverdin-IX-beta; 5-Hydroxybenzimidazole; 12,18-Didecarboxysiroheme; Dihydro-heme d1; Heme d1; 5-Methoxybenzimidazole; 5-Methoxy-6-methylbenzimidazole

## Modules complete in this genome
  Heme biosynthesis, animals and fungi, glycine => heme (M00868)

## Related pathways
  Purine metabolism; Alanine, aspartate and glutamate metabolism; Glycine, serine and threonine metabolism; Riboflavin metabolism
